rosmarinic acid biosynthesis II

Organism: Oryza meridionalis
Source: OmeridionalisCyc enzyme list, placed on PMN pathways by enzyme name (computationally predicted pathway/genome database)

Steps:
1. 5,6,7,8-tetrahydrobiopterin + L-tyrosine + dioxygen => L-dopa + 4a-hydroxy-L-erythro-5,6,7,8-tetrahydrobiopterin (EC 1.14.16.2; TYROSINE-3-MONOOXYGENASE-RXN)
   no enzyme is linked to this step in the database
2. L-dopa + 2-oxoglutarate <=> 3-(3,4-dihydroxyphenyl)pyruvate + L-glutamate (EC 2.6.1.49; 2.6.1.49-RXN)
   no enzyme is linked to this step in the database
3. 3-(3,4-dihydroxyphenyl)pyruvate + NAD(P)H + H+ => (R)-3-(3,4-dihydroxyphenyl)lactate + NAD(P)+ (EC 1.1.1.237; RXN-7632)
   enzyme: hydroxyphenyllactate dehydrogenase, encoded by OMERI01G08140
4. (R)-3-(3,4-dihydroxyphenyl)lactate + (E)-caffeoyl-CoA => rosmarinate + coenzyme A (EC 2.3.1.140; RXN-7633)
   enzyme: rosmarinic acid synthase, encoded by OMERI08G05960

Genes (2): OMERI01G08140, OMERI08G05960

Identifier: PWY-5049
Pathway class: Rosmarinate Biosynthesis
Part of: superpathway of rosmarinic acid biosynthesis
Evidence in the reference record: computational

Summary (from the reference record of this pathway):
General background: Rosmarinic acid (RA) is an ester of caffeic acid and 3,4-dihydrophenyllactic acid and is widely spread in species of the Lamiaceae and Boraginaceae [PMID 12482446] but also occurs in lower plants such as ferns and hornworts [PMID 12721853]. RA biosynthesis has been first investigated in Mentha arvense and Mentha piperita [PMID 5484678] confirming the involvement of two parallel pathways for the making of rosmarinic acid. The metabolic origin for the formation of the two crucial compounds coumaroyl-CoA and 4-hydroxyphenyllactate was identified as L-phenylalanine and L-tyrosine, respectively. Further research led to the clarification of the biosynthetic route in Coleus blumei (syn. Solenostemon scutellarioides) [PMID 12482446]. About the pathway: The most experimental support for the RA biosynthesis has been obtained from species of the Lamiaceae family (Coleus blumei, Anchusa officinalis) elucidating the detailed enzymatic steps resulting in the formation of RA (rosmarinic acid biosynthesis I). However, several enzymes of this pathway possess the ability to convert different substrates with comparable efficiency indicating that the production of rosmarinic acid may also be accomplished via a pathway variant (this pathway). Two crucial steps in the RA biosynthetic route comprise the reduction of 4-hydroxyphenylpyruvate to 4-hydroxyphenyllactate (hydroxyphenylpyruvate reductase - [PMID 15284489]) and the subsequent connection of this RA intermediate with coumaroyl-CoA in a transesterification reaction catalyzed by rosmarinic acid synthase. In addition to their usual monohydroxylated substrates both enzymes convert readily the corresponding dihydroxylated substrates to 3,4-dihydroxyphenyllactic acid (DHPL) [PMID 15284489]and rosmarinic acid, respectively. The enzyme catalyzing the entry step into this potential pathway is tyrosine hydroxylase (EC 1.14.16.2) and has been purified from Portulaca grandiflora. The formation of L-3,4-dihydroxyphenylalanine (DOPA) can also be accomplished by the action of polyphenol oxidases (EC 1.10.3.1) (e.g. [PMID 7948897]). The following reaction (transamination to 3,4-dihydroxypyruvate) has been found to be occurring in animals and bacteria but remains to be validated for plants. It is not known precisely at what stage in the rosmarinic acid biosynthesis the two hydroxygroups in the 3- and 3'-position of the phenolic rings are introduced. At present the depicted pathway can not be ruled out but it is more likely that the major biogenesis of RA proceeds via the pathway described in rosmarinic acid biosynthesis I.
